Organism: Aspergillus ibericus CBS 121593. Proteins placed by automatic annotation (unreviewed entries).

Member: pyridoxal 5'-phosphate synthase (glutamine hydrolyzing) (EC 4.3.3.6). Genes: BO80DRAFT_424024 (A0A395H2X6)
  aldehydo-D-ribose 5-phosphate + D-glyceraldehyde 3-phosphate + L-glutamine = pyridoxal 5'-phosphate + L-glutamate + phosphate + 3 H2O + H(+) [RHEA:31507]

Pathway: pyridoxal 5'-phosphate biosynthesis (cofactor biosynthesis) in Aspergillus ibericus CBS 121593.
